MapMan bin: Protein homeostasis > autophagy > phagophore expansion > ATG8-binding cargo receptor activities
Species: Triticum turgidum
Database: MapMan bin assignment (PLAZA 5.0)
Identifier: 19.3.3.1
Parent bin: Protein homeostasis > autophagy > phagophore expansion
Child terms with annotated genes: Protein homeostasis > autophagy > phagophore expansion > ATG8-binding cargo receptor activities > cargo receptor protein (ATI1/2) (4); Protein homeostasis > autophagy > phagophore expansion > ATG8-binding cargo receptor activities > cargo receptor protein (NBR1) (4); Protein homeostasis > autophagy > phagophore expansion > ATG8-binding cargo receptor activities > cargo receptor protein (PUX7/8/9/13) (6)

Protein homeostasis > autophagy > phagophore expansion > ATG8-binding cargo receptor activities > cargo receptor protein (ATI1/2) (4):
TRITD6Bv1G222640, TRITD2Av1G000050, TRITD6Av1G221890, TRITD2Bv1G000700

Protein homeostasis > autophagy > phagophore expansion > ATG8-binding cargo receptor activities > cargo receptor protein (NBR1) (4):
TRITD2Av1G204800, TRITD2Bv1G167930, TRITD6Av1G128310, TRITD6Bv1G120400

Protein homeostasis > autophagy > phagophore expansion > ATG8-binding cargo receptor activities > cargo receptor protein (PUX7/8/9/13) (6):
TRITD5Av1G179280, TRITD2Bv1G252420, TRITD7Av1G111680, TRITD7Bv1G081830, TRITD5Bv1G168290, TRITD2Av1G284510
